Pentose phosphate pathway in Fregetta grallaria

Class: Carbohydrate degradation. Proteins placed by automatic annotation (unreviewed entries).

Sub-pathway: D-glyceraldehyde 3-phosphate and beta-D-fructose 6-phosphate from D-ribose 5-phosphate and D-xylulose 5-phosphate (non-oxidative stage)
Step 2 of 3: transaldolase (EC 2.2.1.2). Genes: Taldo1 (FREGRA_R08240, A0A7L3Z1E8)
  D-sedoheptulose 7-phosphate + D-glyceraldehyde 3-phosphate = D-erythrose 4-phosphate + beta-D-fructose 6-phosphate [RHEA:17053]

Sub-pathway: D-ribulose 5-phosphate from D-glucose 6-phosphate (oxidative stage)
Step 2 of 3: 6-phosphogluconolactonase (EC 3.1.1.31). Genes: Pgls (FREGRA_R00729, A0A7L3ZA17)
  6-phospho-D-glucono-1,5-lactone + H2O = 6-phospho-D-gluconate + H(+) [RHEA:12556]
Step 2 of 3: 6-phosphogluconolactonase (EC 3.1.1.31); glucose-6-phosphate dehydrogenase (NADP(+)) (EC 1.1.1.49); glucose-6-phosphate dehydrogenase [NAD(P)(+)] (EC 1.1.1.363); glucose 1-dehydrogenase [NAD(P)(+)] (EC 1.1.1.47). Genes: H6pd (FREGRA_R01983, A0A7L3YJ82)
  6-phospho-D-glucono-1,5-lactone + H2O = 6-phospho-D-gluconate + H(+) [RHEA:12556]
  D-glucose 6-phosphate + NADP(+) = 6-phospho-D-glucono-1,5-lactone + NADPH + H(+) [RHEA:15841]
  D-glucose 6-phosphate + NAD(+) = 6-phospho-D-glucono-1,5-lactone + NADH + H(+) [RHEA:38215]
  D-galactose 6-phosphate + NAD(+) = 6-phospho-D-galactono-1,5-lactone + NADH + H(+) [RHEA:62076]
  2-deoxy-D-glucose 6-phosphate + NADP(+) = 2-deoxy-6-phospho-D-glucono-1,5-lactone + NADPH + H(+) [RHEA:62068]
  D-glucose 6-sulfate + NADP(+) = 6-sulfo-D-glucono-1,5-lactone + NADPH + H(+) [RHEA:62080]
  D-glucose + NADP(+) = D-glucono-1,5-lactone + NADPH + H(+) [RHEA:14405]
  D-galactose 6-phosphate + NADP(+) = 6-phospho-D-galactono-1,5-lactone + NADPH + H(+) [RHEA:62072]
  D-glucose + NAD(+) = D-glucono-1,5-lactone + NADH + H(+) [RHEA:14293]
  2-deoxy-D-glucose 6-phosphate + NAD(+) = 2-deoxy-6-phospho-D-glucono-1,5-lactone + NADH + H(+) [RHEA:62064]
  D-glucosamine 6-phosphate + NADP(+) = 2-amino-2-deoxy-6-phospho-D-glucono-1,5-lactone + NADPH + 2 H(+) [RHEA:62088]
Step 3 of 3: phosphogluconate dehydrogenase (NADP(+)-dependent, decarboxylating) (EC 1.1.1.44). Genes: Pgd (FREGRA_R06377, A0A7L3YQV8)
  6-phospho-D-gluconate + NADP(+) = D-ribulose 5-phosphate + CO2 + NADPH [RHEA:10116]
